Solute transport > carrier-mediated transport > MPC pyruvate carrier complex > component MPC1
Manihot esculenta, MapMan bin assignment (MapMan store resource 540)

Identifier: 24.2.22.1
Parent bin: Solute transport > carrier-mediated transport > MPC pyruvate carrier complex

Genes assigned to this bin (3):
- LOC110599980 (mitochondrial pyruvate carrier 1)
- LOC110605522 (mitochondrial pyruvate carrier 1)
- LOC110616692 (mitochondrial pyruvate carrier 1)
